Organism: Fragaria vesca
Source: MapMan bin assignment (PLAZA 5.0)

Genes assigned to this bin (4):
FvH4_3g45330 FvH4_1g30380 FvH4_3g01880 FvH4_4g33870

MapMan bin: Cell wall organisation > callose > regulatory beta-1,3 glucanase (pdBG)
Identifier: 21.7.2
Parent bin: Cell wall organisation > callose
